Protein homeostasis > ubiquitin-proteasome system > ubiquitin-fold protein deconjugation > ubiquitin deconjugation > UBP deubiquitinase activities > deubiquitinase (UBP15-21)
Musa acuminata, MapMan bin assignment (PLAZA 5.0)

Identifier: 19.2.3.1.1.6
Parent bin: Protein homeostasis > ubiquitin-proteasome system > ubiquitin-fold protein deconjugation > ubiquitin deconjugation > UBP deubiquitinase activities

Genes assigned to this bin (9):
Ma03_g03370, Ma01_g00910, Ma05_g17490, Ma02_g21960, Ma03_g18600, Ma10_g30150, Ma05_g25370, Ma07_g05190, Ma07_g20410
